Target: Myzap
Organism: Mus musculus (translated from human by orthology)
Identifier: Q3UIJ9
Protein name: Myocardial zonula adherens protein

Regulation collected from pathway and interaction resources:
1. Signalling regulators without a cited paper, each activates Myzap: Btg2, Gtf2f1, Lbr, Myc, Rbl2, Tgfb1 [Wang]
2. Signalling regulators without a cited paper, each inhibits Myzap: Gadd45g [Wang]
3. Binding partners, no direction known: Dynll1 [IntAct, Lit-BM-17; PMID 20412299]